# Phytohormone action > ethylene > perception and signal transduction > EIN3-substrate-adaptor of SCF ubiquitin protein ligase complex (EBF)

Organism: Setaria viridis
Source: MapMan bin assignment (PLAZA 5.0)

Genes assigned to this bin (2):
- LOC117852716 (EIN3-binding F-box protein 1)
- LOC117859066 (EIN3-binding F-box protein 1)

Identifier: 11.5.2.9
Parent bin: Phytohormone action > ethylene > perception and signal transduction
